Organism: Crenobacter intestini. Proteins placed by automatic annotation (unreviewed entries).

Sub-pathway: agmatine from L-arginine
Step 1 of 1: arginine decarboxylase (EC 4.1.1.19). Genes: speA (E5K04_04385, A0A4T0V1W1)
  L-arginine + H(+) = agmatine + CO2 [RHEA:17641]

Pathway: agmatine biosynthesis (amine and polyamine biosynthesis) in Crenobacter intestini.
